A KEGG organism pathway
Organism: Actinomyces slackii (Prokaryotes > Bacteria > Actinomycetota > Actinomyces)
Derived from the reference map by orthology, which does not show that the pathway is active here.

Reactions:
3-Oxopropanoate => Acetyl-CoA. 3-Oxopropanoate + CoA + NAD+ <=> Acetyl-CoA + CO2 + NADH + H+ (R00705, EC 1.2.1.18, 1.2.1.27). Catalysed by malonate-semialdehyde dehydrogenase (acetylating) / methylmalonate-semialdehyde dehydrogenase: iolA (NCTC11923_01130).
3-Oxopropanoate => Acetyl-CoA. 3-Oxopropanoate + CoA + NADP+ <=> Acetyl-CoA + CO2 + NADPH + H+ (R00706, EC 1.2.1.18). Catalysed by malonate-semialdehyde dehydrogenase (acetylating) / methylmalonate-semialdehyde dehydrogenase: iolA.
Propanoyl-CoA => (S)-Methylmalonyl-CoA. ATP + Propanoyl-CoA + HCO3- <=> ADP + Orthophosphate + (S)-Methylmalonyl-CoA (R01859, EC 6.4.1.3). Catalysed by propionyl-CoA carboxylase beta subunit: accD5 (NCTC11923_01937); acetyl-CoA/propionyl-CoA/long-chain acyl-CoA carboxylase, biotin carboxylase, biotin carboxyl carrier protein: accC (NCTC11923_01938).
(Z)-But-2-ene-1,2,3-tricarboxylate <=> (2S,3R)-3-Hydroxybutane-1,2,3-tricarboxylate. (2S,3R)-3-Hydroxybutane-1,2,3-tricarboxylate <=> (Z)-But-2-ene-1,2,3-tricarboxylate + H2O (R04425, EC 4.2.1.99). Catalysed by aconitate hydratase A / 2-methylisocitrate dehydratase: acnA (NCTC11923_01726).
Propanoyl-CoA <=> Propionyladenylate. Propionyladenylate + CoA <=> AMP + Propanoyl-CoA (R00926, EC 6.2.1.1). Catalysed by acetyl-CoA synthetase: acsA (NCTC11923_01273).
Propionyladenylate <=> Propanoate. ATP + Propanoate <=> Diphosphate + Propionyladenylate (R01354, EC 6.2.1.1). Catalysed by acetyl-CoA synthetase: acsA.
Propanoyl phosphate <=> Propanoyl-CoA. Propanoyl-CoA + Orthophosphate <=> Propanoyl phosphate + CoA (R00921, EC 2.3.1.8). Catalysed by phosphate acetyltransferase: pta (NCTC11923_01110).
2-Oxobutanoate <=> Propanoyl-CoA. 2-Oxobutanoate + CoA <=> Propanoyl-CoA + Formate (R06987, EC 2.3.1.54). Catalysed by formate C-acetyltransferase: pflB_2 (NCTC11923_02034).
Enzyme N6-(dihydrolipoyl)lysine => Enzyme N6-(lipoyl)lysine. Enzyme N6-(dihydrolipoyl)lysine + NAD+ <=> Enzyme N6-(lipoyl)lysine + NADH + H+ (R07618, EC 1.8.1.4). Catalysed by dihydrolipoyl dehydrogenase: pdhD (NCTC11923_02039).
Propanoate <=> Propanoyl phosphate. ATP + Propanoate <=> ADP + Propanoyl phosphate (R01353, EC 2.7.2.1). Catalysed by acetate kinase: ackA (NCTC11923_01109).
beta-Alanine <=> 3-Oxopropanoate. beta-Alanine + 2-Oxoglutarate <=> 3-Oxopropanoate + L-Glutamate (R00908, EC 2.6.1.19). Catalysed by 4-aminobutyrate aminotransferase / (S)-3-amino-2-methylpropionate transaminase / 5-aminovalerate transaminase: puuE (NCTC11923_00520).
Acetyl-CoA => Malonyl-CoA. ATP + Acetyl-CoA + HCO3- <=> ADP + Orthophosphate + Malonyl-CoA (R00742, EC 6.4.1.2). Catalysed by acetyl-CoA/propionyl-CoA/long-chain acyl-CoA carboxylase, biotin carboxylase, biotin carboxyl carrier protein: accC.
(S)-Methylmalonate semialdehyde => Propanoyl-CoA. (S)-Methylmalonate semialdehyde + CoA + NAD+ <=> Propanoyl-CoA + CO2 + NADH + H+ (R00935, EC 1.2.1.27). Catalysed by malonate-semialdehyde dehydrogenase (acetylating) / methylmalonate-semialdehyde dehydrogenase: iolA.
Succinate <=> Succinyl-CoA. ATP + Succinate + CoA <=> ADP + Orthophosphate + Succinyl-CoA (R00405, EC 6.2.1.5). Catalysed by succinyl-CoA synthetase alpha subunit: sucD (NCTC11923_01330); succinyl-CoA synthetase beta subunit: sucC (NCTC11923_01329).
2-Hydroxybutanoic acid <=> 2-Oxobutanoate. 2-Hydroxybutanoic acid + NAD+ <=> 2-Oxobutanoate + NADH + H+ (R01000, EC 1.1.1.27). Catalysed by L-lactate dehydrogenase: ldh2 (NCTC11923_01541).

This pathway is Propanoate metabolism - Actinomyces slackii.
KEGG pathway asla00640
Class: Metabolism > Carbohydrate metabolism
